Acetoin degradation in Streptomyces auratus AGR0001

Class: Ketone degradation. Proteins placed by automatic annotation (unreviewed entries).

Other members. Genes: SU9_015560 (J1S579)
